One subsystem of Path2Models BMID000000141261, a genome-scale metabolic model of Drosophila grimshawi: 35 reactions and 32 genes.
The model assigns no subsystems; reactions are grouped by the KEGG pathway of their KEGG reaction, so a group may be only a fragment of its pathway. Arrows are two-way because the pipeline did not curate directions.

- acetoacetate + succinyl-CoA(5-) ⇌ acetoacetyl-CoA(4-) + succinate(2-) in the intracellular. succinyl-CoA:acetoacetate CoA-transferase (EC 2.8.3.5), encoded by SCOT [Dgri_GH14994]. KEGG R00410.
- CoA + acetoacetyl-CoA(4-) ⇌ 2 acetyl-CoA(4-) in the intracellular. Acetyl-CoA:acetyl-CoA C-acetyltransferase (EC 2.3.1.16, 2.3.1.9), encoded by Acat2 [Dgri_GH15449] or Acat1 [Dgri_GH17897]. KEGG R00238.
- H(+) + CoA + (3S)-3-hydroxy-3-methylglutaryl-CoA(5-) ⇌ acetoacetyl-CoA(4-) + H2O + acetyl-CoA(4-) in the intracellular. acetyl-CoA:acetoacetyl-CoA C-acetyltransferase (thioester-hydrolysing, carboxymethyl-forming) (EC 2.3.3.10, 4.1.3.5), encoded by LOC6561315 [Dgri_GH19963]. KEGG R01978.
- acetoacetate + acetyl-CoA(4-) ⇌ (3S)-3-hydroxy-3-methylglutaryl-CoA(5-) in the intracellular. (S)-3-hydroxy-3-methylglutaryl-CoA acetoacetate-lyase (acetyl-CoA-forming) (EC 4.1.3.4), encoded by LOC6567021 [Dgri_GH13343]. KEGG R01360.
- H2O + 3-methylglutaconyl-CoA ⇌ (3S)-3-hydroxy-3-methylglutaryl-CoA(5-) in the intracellular. (S)-3-Hydroxy-3-methylglutaryl-CoA hydro-lyase (trans-3-methylglutaconyl-CoA-forming) (EC 4.2.1.18), encoded by LOC6568920 [Dgri_GH22640]. KEGG R02085.
- CoA + 2-methylacetoacetyl-CoA(4-) ⇌ acetyl-CoA(4-) + propionyl-CoA(4-) in the intracellular. acetyl-CoA:propanoyl-CoA 2-C-acetyltransferase (EC 2.3.1.16, 2.3.1.9), encoded by yip2 [Dgri_GH11301] or Mtpbeta [Dgri_GH20195]. KEGG R00927.
- CoA + NAD(+) + (S)-methylmalonate semialdehyde ⇌ NADH(2-) + CO(2) + propionyl-CoA(4-) in the intracellular. (S)-Methylmalonate semialdehyde:NAD+ oxidoreductase (CoA-propanoylating) (EC 1.2.1.27), encoded by LOC6566291 [Dgri_GH24555]. KEGG R00935.
- 2 H(+) + (S)-3-methyl-2-oxovalerate + Thiamine diphosphate ⇌ CO(2) + 2-Methyl-1-hydroxybutyl-TPP in the intracellular. R07603 (EC 1.2.4.4), encoded by BckdhB [Dgri_GH13348] or BckdhA [Dgri_GH18279]. KEGG R07603.
- H(+) + [Dihydrolipoyllysine-residue (2-methylpropanoyl)transferase] S-(2-methylbutanoyl)dihydrolipoyllysine + Thiamine diphosphate ⇌ 2-Methyl-1-hydroxybutyl-TPP + Enzyme N6-(lipoyl)lysine in the intracellular. R07604 (EC 1.2.4.4), encoded by BckdhB [Dgri_GH13348] or BckdhA [Dgri_GH18279]. KEGG R07604.
- H(+) + NADH(2-) + Enzyme N6-(lipoyl)lysine ⇌ dihydrolipoylprotein + NAD(+) in the intracellular. enzyme N6-(dihydrolipoyl)lysine:NAD+ oxidoreductase (EC 1.8.1.4), encoded by LOC6558017 [Dgri_GH17093] or Nc73EF [Dgri_GH16325] or LOC6558628 [Dgri_GH16621] or LOC6563518 [Dgri_GH18803]. KEGG R07618.
- dihydrolipoylprotein + 2-methylbutanoyl-CoA ⇌ CoA + [Dihydrolipoyllysine-residue (2-methylpropanoyl)transferase] S-(2-methylbutanoyl)dihydrolipoyllysine in the intracellular. (S)-2-methylbutanoyl-CoA:enzyme N6-(dihydrolipoyl)lysine S-(2-methylbutanoyl)transferase (EC 2.3.1.168), encoded by Dbct [Dgri_GH24642]. KEGG R03174.
- dihydrolipoylprotein + isobutyryl-CoA ⇌ CoA + [Dihydrolipoyllysine-residue (2-methylpropanoyl)transferase] S-(2-methylpropanoyl)dihydrolipoyllysine in the intracellular. 2-methylpropanoyl-CoA:enzyme N6-(dihydrolipoyl)lysine S-(2-methylpropanoyl)transferase (EC 2.3.1.168), encoded by Dbct [Dgri_GH24642]. KEGG R02662.
- H(+) + [Dihydrolipoyllysine-residue (2-methylpropanoyl)transferase] S-(2-methylpropanoyl)dihydrolipoyllysine + Thiamine diphosphate ⇌ 2-Methyl-1-hydroxypropyl-TPP + Enzyme N6-(lipoyl)lysine in the intracellular. R07600 (EC 1.2.4.4), encoded by BckdhB [Dgri_GH13348] or BckdhA [Dgri_GH18279]. KEGG R07600.
- 2 H(+) + 3-methyl-2-oxobutanoate + Thiamine diphosphate ⇌ CO(2) + 2-Methyl-1-hydroxypropyl-TPP in the intracellular. R07599 (EC 1.2.4.4), encoded by BckdhB [Dgri_GH13348] or BckdhA [Dgri_GH18279]. KEGG R07599.
- 2 H(+) + 4-methyl-2-oxopentanoate + Thiamine diphosphate ⇌ CO(2) + 3-Methyl-1-hydroxybutyl-TPP in the intracellular. R07601 (EC 1.2.4.4), encoded by BckdhB [Dgri_GH13348] or BckdhA [Dgri_GH18279]. KEGG R07601.
- H(+) + [Dihydrolipoyllysine-residue (2-methylpropanoyl)transferase] S-(3-methylbutanoyl)dihydrolipoyllysine + Thiamine diphosphate ⇌ 3-Methyl-1-hydroxybutyl-TPP + Enzyme N6-(lipoyl)lysine in the intracellular. R07602 (EC 1.2.4.4), encoded by BckdhB [Dgri_GH13348] or BckdhA [Dgri_GH18279]. KEGG R07602.
- dihydrolipoylprotein + isovaleryl-CoA ⇌ CoA + [Dihydrolipoyllysine-residue (2-methylpropanoyl)transferase] S-(3-methylbutanoyl)dihydrolipoyllysine in the intracellular. 3-methylbutanoyl-CoA:enzyme N6-(dihydrolipoyl)lysine S-(3-methylbutanoyl)transferase (EC 2.3.1.168), encoded by Dbct [Dgri_GH24642]. KEGG R04097.
- H2O + NAD(+) + (S)-methylmalonate semialdehyde ⇌ 2 H(+) + NADH(2-) + methylmalonate(2-) in the intracellular. (S)-Methylmalonate semialdehyde:NAD+ oxidoreductase (EC 1.2.1.3), encoded by Aldh [Dgri_GH13324] or Aldh7A1 [Dgri_GH14418] or LOC6564138 [Dgri_GH18965]. KEGG R03869.
- H(+) + NADH(2-) + 2-methylacetoacetyl-CoA(4-) ⇌ (2S,3S)-3-hydroxy-2-methylbutanoyl-CoA(4-) + NAD(+) in the intracellular. (2S,3S)-3-hydroxy-2-methylbutanoyl-CoA:NAD+ oxidoreductase (EC 1.1.1.178, 1.1.1.35), encoded by scu [Dgri_GH24783]. KEGG R04203.
- H2O + 2-methylbut-2-enoyl-CoA ⇌ (2S,3S)-3-hydroxy-2-methylbutanoyl-CoA(4-) in the intracellular. (2S,3S)-3-Hydroxy-2-methylbutanoyl-CoA hydro-liase (EC 4.2.1.17), encoded by Mtpalpha [Dgri_GH11058] or Echs1 [Dgri_GH20865]. KEGG R04204.
- 3-hydroxy-2-isobutyrate + NAD(+) ⇌ H(+) + NADH(2-) + (S)-methylmalonate semialdehyde in the intracellular. 3-Hydroxy-2-methylpropanoate:NAD+ oxidoreductase (EC 1.1.1.31, 1.1.1.35), encoded by LOC6559410 [Dgri_GH19800]. KEGG R05066.
- 2-oxoglutarate + (S)-3-aminoisobutyric acid zwitterion ⇌ L-glutamate + (S)-methylmalonate semialdehyde in the intracellular. L-3-amino-isobutanoate:2-oxoglutarate aminotransferase (EC 2.6.1.22), encoded by Gabat [Dgri_GH17185]. KEGG R04188.
- 3-methyl-2-oxobutanoate + L-glutamate ⇌ L-valine zwitterion + 2-oxoglutarate in the intracellular. L-Valine:2-oxoglutarate aminotransferase (EC 2.6.1.42, 2.6.1.6), encoded by Bcat [Dgri_GH24496]. KEGG R01214.
- 2-oxoglutarate + L-isoleucine zwitterion ⇌ (S)-3-methyl-2-oxovalerate + L-glutamate in the intracellular. L-Isoleucine:2-oxoglutarate aminotransferase (EC 2.6.1.42, 2.6.1.67), encoded by Bcat [Dgri_GH24496]. KEGG R02199.
- H2O + L-isoleucine zwitterion + dioxygen ⇌ NH4(+) + hydrogen peroxide + (S)-3-methyl-2-oxovalerate in the intracellular. L-Isoleucine:oxygen oxidoreductase (deaminating) (EC 1.4.3.2), encoded by Bcat [Dgri_GH24496]. KEGG R02197.
- H(+) + NADH(2-) + NH4(+) + 4-methyl-2-oxopentanoate ⇌ L-leucine zwitterion + H2O + NAD(+) in the intracellular. L-leucine:NAD+ oxidoreductase (deaminating) (EC 1.4.1.9), encoded by Bcat [Dgri_GH24496]. KEGG R01088.
- 4-methyl-2-oxopentanoate + L-glutamate ⇌ L-leucine zwitterion + 2-oxoglutarate in the intracellular. L-Leucine:2-oxoglutarate aminotransferase (EC 2.6.1.42, 2.6.1.6, 2.6.1.67), encoded by Bcat [Dgri_GH24496]. KEGG R01090.
- H(+) + NADH(2-) + NH4(+) + 3-methyl-2-oxobutanoate ⇌ L-valine zwitterion + H2O + NAD(+) in the intracellular. L-Valine:NAD+ oxidoreductase(deaminating) (EC 1.4.1.23, 1.4.1.9), encoded by Bcat [Dgri_GH24496]. KEGG R01434.
- H(+) + ADP + phosphate + 3-methylglutaconyl-CoA ⇌ ATP + 3-methylbut-2-enoyl-CoA + bicarbonate in the intracellular. 3-Methylcrotonoyl-CoA:carbon-dioxide ligase (ADP-forming) (EC 6.4.1.4), encoded by Mccc1 [Dgri_GH14119] or Mccc2 [Dgri_GH21754]. KEGG R04138.
- H2O + 3-methylbut-2-enoyl-CoA ⇌ 3-hydroxyisovaleryl-CoA in the intracellular. 3-Hydroxyisopentyl-CoA hydro-lyase (EC 4.2.1.17), encoded by Mtpalpha [Dgri_GH11058] or Echs1 [Dgri_GH20865]. KEGG R04137.
- H(+) + isovaleryl-CoA + FAD ⇌ H(+) + FADH2 + 3-methylbut-2-enoyl-CoA in the intracellular. 3-methylbutanoyl-CoA:(acceptor) 2,3-oxidoreductase (EC 1.3.8.4, 1.3.8.7, 1.3.99.10, 1.3.99.3), encoded by LOC6570416 [Dgri_GH22516] or Mcad [Dgri_GH14704]. KEGG R04095.
- AH2 + methacrylyl-CoA ⇌ isobutyryl-CoA + an oxidized electron acceptor in the intracellular. 2-methylpropanoyl-CoA:(acceptor) 2,3-oxidoreductase (EC 1.3.8.1, 1.3.8.7, 1.3.99.-, 1.3.99.12), encoded by LOC6557827 [Dgri_GH16965] or Mcad [Dgri_GH14704] or Arc42 [Dgri_GH16400]. KEGG R02661.
- AH2 + 2-methylbut-2-enoyl-CoA ⇌ 2-methylbutanoyl-CoA + an oxidized electron acceptor in the intracellular. (S)-2-methylbutanoyl-CoA:acceptor 2,3-oxidoreductase (EC 1.3.8.1, 1.3.8.7, 1.3.99.12, 1.3.99.2, 1.3.99.3), encoded by LOC6557827 [Dgri_GH16965] or Mcad [Dgri_GH14704] or Arc42 [Dgri_GH16400]. KEGG R03172.
- H2O + methacrylyl-CoA ⇌ (S)-3-hydroxyisobutyryl-CoA in the intracellular. (S)-3-Hydroxyisobutyryl-CoA hydro-lyase (EC 4.2.1.17), encoded by Mtpalpha [Dgri_GH11058] or Echs1 [Dgri_GH20865]. KEGG R04224.
- H2O + (S)-3-hydroxyisobutyryl-CoA ⇌ H(+) + CoA + 3-hydroxy-2-isobutyrate in the intracellular. (S)-3-Hydroxyisobutyryl-CoA hydrolase (EC 3.1.2.4), encoded by Hibch [Dgri_GH16630]. KEGG R05064.

Subsystem: Valine, leucine and isoleucine degradation